Pentose and glucuronate interconversions in Pseudomonas sp. StFLB209
Subsystem of KBase model GCF_000829415.1, a genome-scale metabolic model of Pseudomonas sp. StFLB209. It holds 3 reactions and 6 genes.
The model file names no subsystems; reactions are grouped by the subsystem or pathway that their identifiers have in BiGG, VMH, KEGG or MetaCyc, so a group may be only a fragment of its pathway.

1. UTP:alpha-D-glucose-1-phosphate uridylyltransferase (rxn00213_c0), EC 2.7.7.9
   UTP + Glucose-1-phosphate <-> PPi + UDP-glucose  (cytosol)
   Genes: PSCI_RS22060

2. 2,5-dioxopentanoate:NADP+ 5-oxidoreductase (rxn00196_c0), EC 1.2.1.26, 1.2.1.3
   H2O + NADP + 2,5-Dioxopentanoate -> NADPH + 2-Oxoglutarate + 2 H+  (cytosol)
   Genes: PSCI_RS20030 and PSCI_RS12785 and PSCI_RS10385 and PSCI_RS26865

3. L-Arabitol:NADP+ 1-oxidoreductase (rxn01291_c0), EC 1.1.1.21
   NADP + L-Lyxitol <-> NADPH + H+ + L-Arabinose  (cytosol)
   Genes: PSCI_RS22290

Genes: PSCI_RS22060, PSCI_RS20030, PSCI_RS12785, PSCI_RS10385, PSCI_RS26865, PSCI_RS22290